A KEGG organism pathway
Organism: Rossellomorea aquimaris (Prokaryotes > Bacteria > Bacilli > Rossellomorea)
Projected from a reference pathway through KEGG orthologs, so not all of it need apply to this organism.

Reaction sequence 1:
(1) D-Glucose 1-phosphate => dTDP-glucose. dTTP + D-Glucose 1-phosphate <=> Diphosphate + dTDP-glucose (R02328, EC 2.7.7.24). Catalysed by glucose-1-phosphate thymidylyltransferase: rfbA (U9J35_21080).
(2) dTDP-glucose => dTDP-4-oxo-6-deoxy-D-glucose. dTDP-glucose <=> dTDP-4-oxo-6-deoxy-D-glucose + H2O (R06513, EC 4.2.1.46). Catalysed by dTDP-glucose 4,6-dehydratase: rfbB (U9J35_21065).
(3) dTDP-4-oxo-6-deoxy-D-glucose <=> dTDP-4-dehydro-beta-L-rhamnose (R06514, EC 5.1.3.13). Catalysed by dTDP-4-dehydrorhamnose 3,5-epimerase: rfbC (U9J35_21075).
(4) dTDP-4-dehydro-beta-L-rhamnose => dTDP-L-rhamnose. dTDP-L-rhamnose + NADP+ <=> dTDP-4-dehydro-beta-L-rhamnose + NADPH + H+ (R02777, EC 1.1.1.133). Catalysed by dTDP-4-dehydrorhamnose reductase: U9J35_10340, rfbD (U9J35_21070).

Further reactions:
UDP-N-acetyl-alpha-D-glucosamine => UDP-2-acetamido-4-dehydro-2,6-dideoxyglucose. UDP-N-acetyl-alpha-D-glucosamine <=> UDP-2-acetamido-4-dehydro-2,6-dideoxyglucose + H2O (R10266, EC 4.2.1.135). Catalysed by UDP-N-acetylglucosamine 4,6-dehydratase: U9J35_21140.
UDP-glucose => UDP-glucuronate. UDP-glucose + H2O + 2 NAD+ <=> UDP-glucuronate + 2 NADH + 2 H+ (R00286, EC 1.1.1.22). Catalysed by UDPglucose 6-dehydrogenase: U9J35_20455, U9J35_21060.
D-glycero-beta-D-manno-Heptose 1,7-bisphosphate => D-glycero-beta-D-manno-Heptose 1-phosphate. D-glycero-beta-D-manno-Heptose 1,7-bisphosphate + H2O <=> D-glycero-beta-D-manno-Heptose 1-phosphate + Orthophosphate (R05647, EC 3.1.3.82). Catalysed by D-glycero-D-manno-heptose 1,7-bisphosphate phosphatase: U9J35_12710.
D-glycero-alpha-D-manno-Heptose 1,7-bisphosphate => D-glycero-alpha-D-manno-Heptose 1-phosphate. D-glycero-alpha-D-manno-Heptose 1,7-bisphosphate + H2O <=> D-glycero-alpha-D-manno-Heptose 1-phosphate + Orthophosphate (R09771, EC 3.1.3.83). Catalysed by D-glycero-D-manno-heptose 1,7-bisphosphate phosphatase: U9J35_12710.
UDP-N-acetyl-alpha-D-glucosamine <=> UDP-N-acetyl-D-mannosamine (R00420, EC 5.1.3.14). Catalysed by UDP-N-acetylglucosamine 2-epimerase (non-hydrolysing): wecB (U9J35_10330), wecB (U9J35_21665).
D-Mannose 1-phosphate <=> GDP-mannose. GTP + D-Mannose 1-phosphate <=> Diphosphate + GDP-mannose (R00885, EC 2.7.7.13). Catalysed by mannose-1-phosphate guanylyltransferase / mannose-6-phosphate isomerase: U9J35_03695.
D-Glucose 1-phosphate <=> UDP-glucose. UTP + D-Glucose 1-phosphate <=> Diphosphate + UDP-glucose (R00289, EC 2.7.7.9). Catalysed by UTP--glucose-1-phosphate uridylyltransferase: galU (U9J35_20450), galU (U9J35_21135).
N-Acetyl-alpha-D-glucosamine 1-phosphate => UDP-N-acetyl-alpha-D-glucosamine. UTP + N-Acetyl-alpha-D-glucosamine 1-phosphate <=> Diphosphate + UDP-N-acetyl-alpha-D-glucosamine (R00416, EC 2.7.7.23). Catalysed by bifunctional UDP-N-acetylglucosamine pyrophosphorylase / glucosamine-1-phosphate N-acetyltransferase: glmU (U9J35_00325).

This pathway is O-Antigen nucleotide sugar biosynthesis - Rossellomorea aquimaris.
KEGG pathway raz00541
Class: Metabolism > Glycan biosynthesis and metabolism

Modules complete in this genome:
dTDP-L-Rha biosynthesis, Glc-1P => dTDP-L-Rha (M00793)
